A KEGG organism pathway
Organism: Celeribacter indicus (Prokaryotes > Bacteria > Alphaproteobacteria > Celeribacter)
The steps and any description are KEGG's general ones. This genome's genes are matched to them by orthology.

[Reactions]
trans-Cinnamate => cis-3-(3-Carboxyethenyl)-3,5-cyclohexadiene-1,2-diol. trans-Cinnamate + Oxygen + NADH + H+ <=> cis-3-(3-Carboxyethenyl)-3,5-cyclohexadiene-1,2-diol + NAD+ (R06783, EC 1.14.12.19). Catalysed by 3-phenylpropionate/trans-cinnamate dioxygenase ferredoxin reductase component: P73_4758, P73_1054, P73_0354, P73_0554.
2-Hydroxy-6-ketononatrienedioate => 2-Hydroxy-2,4-pentadienoate. 2-Hydroxy-6-ketononatrienedioate + H2O <=> 2-Hydroxy-2,4-pentadienoate + Fumarate (R06789, EC 3.7.1.14). Catalysed by 2-hydroxy-6-oxonona-2,4-dienedioate hydrolase: P73_2024.
Phenylacetyl-CoA => 2-(1,2-Epoxy-1,2-dihydrophenyl)acetyl-CoA. Phenylacetyl-CoA + Oxygen + NADPH + H+ <=> 2-(1,2-Epoxy-1,2-dihydrophenyl)acetyl-CoA + H2O + NADP+ (R09838, EC 1.14.13.149). Catalysed by ring-1,2-phenylacetyl-CoA epoxidase subunit PaaE: P73_3967.
2-(1,2-Epoxy-1,2-dihydrophenyl)acetyl-CoA <=> 2-Oxepin-2(3H)-ylideneacetyl-CoA (R09837, EC 5.3.3.18). Catalysed by 2-(1,2-epoxy-1,2-dihydrophenyl)acetyl-CoA isomerase: P73_1584, P73_4429.
3-Oxo-5,6-dehydrosuberyl-CoA => 5-Carboxy-2-pentenoyl-CoA. 3-Oxo-5,6-dehydrosuberyl-CoA + CoA <=> 5-Carboxy-2-pentenoyl-CoA + Acetyl-CoA (R09839, EC 2.3.1.223). Catalysed by 2-(1,2-epoxy-1,2-dihydrophenyl)acetyl-CoA isomerase: P73_1584, P73_4429.
5-Carboxy-2-pentenoyl-CoA => (3S)-3-Hydroxyadipyl-CoA. 5-Carboxy-2-pentenoyl-CoA + H2O <=> (3S)-3-Hydroxyadipyl-CoA (R06942, EC 4.2.1.17). Catalysed by enoyl-CoA hydratase: P73_0339.
(3S)-3-Hydroxyadipyl-CoA => 3-Oxoadipyl-CoA. (3S)-3-Hydroxyadipyl-CoA + NAD+ <=> 3-Oxoadipyl-CoA + NADH + H+ (R06941, EC 1.1.1.157). Catalysed by 3-hydroxybutyryl-CoA dehydrogenase: P73_4447, P73_4449, P73_4477, P73_0501, P73_0622.
2-Hydroxy-6-oxonona-2,4-diene-1,9-dioate => Succinate + 2-Hydroxy-2,4-pentadienoate. 2-Hydroxy-2,4-pentadienoate + Succinate <=> 2-Hydroxy-6-oxonona-2,4-diene-1,9-dioate + H2O (R02603, EC 3.7.1.14). Catalysed by 2-hydroxy-6-oxonona-2,4-dienedioate hydrolase: P73_2024.
Phenylpropanoate => cis-3-(Carboxy-ethyl)-3,5-cyclo-hexadiene-1,2-diol. Phenylpropanoate + Oxygen + NADH + H+ <=> cis-3-(Carboxy-ethyl)-3,5-cyclo-hexadiene-1,2-diol + NAD+ (R06782, EC 1.14.12.19). Catalysed by 3-phenylpropionate/trans-cinnamate dioxygenase ferredoxin reductase component: P73_4758, P73_1054, P73_0354, P73_0554.
Phenylpyruvate <=> L-Phenylalanine. L-Phenylalanine + 2-Oxoglutarate <=> Phenylpyruvate + L-Glutamate (R00694, EC 2.6.1.1, 2.6.1.9). Catalysed by aspartate aminotransferase: P73_3546; aspartate aminotransferase: P73_0569; histidinol-phosphate aminotransferase: P73_3661, P73_1272.
D-Phenylalanine => Phenylpyruvate. D-Phenylalanine + H2O + Quinone <=> Phenylpyruvate + Ammonia + Hydroquinone (R01374, EC 1.4.5.1). Catalysed by D-amino-acid dehydrogenase: P73_2155.
D-Phenylalanine <=> Phenylpyruvate. D-Phenylalanine + 2-Oxoglutarate <=> Phenylpyruvate + D-Glutamate (R01582, EC 2.6.1.21). Catalysed by D-alanine transaminase: P73_4240.
L-Phenylalanine => 2-Phenylacetamide. L-Phenylalanine + Oxygen <=> 2-Phenylacetamide + CO2 (R00698, EC 1.11.1.21). Catalysed by catalase-peroxidase: P73_3385.

This pathway is Phenylalanine metabolism - Celeribacter indicus.
KEGG pathway cid00360
Class: Metabolism > Amino acid metabolism
